A KEGG organism pathway
Organism: Cryptococcus decagattii (Eukaryotes > Fungi > Basidiomycetes > Tremellomycetes)
Genes are placed on KEGG's reference pathway by orthology. The organism may not use every step.

## Genes
* IAS62_003122 (89989895): glycogen synthase kinase 3 beta [K03083; EC 2.7.11.26]
* IAS62_004685 (89991457): mitogen-activated protein kinase 1/3 [K04371; EC 2.7.11.24]
* IAS62_004706 (89991478): mitogen-activated protein kinase 1/3 [K04371; EC 2.7.11.24]
* IAS62_001034 (89987809): Ras-related C3 botulinum toxin substrate 1 [K04392]
* IAS62_006252 (89993020): Ras-related C3 botulinum toxin substrate 1 [K04392]
* IAS62_003738 (89990510): cell division control protein 42 [K04393]
* IAS62_006224 (89992993): cell division control protein 42 [K04393]
* IAS62_001512 (89988287): p38 MAP kinase [K04441; EC 2.7.11.24]
* IAS62_002836 (89989609): Ras homolog gene family, member A [K04513]
* IAS62_003409 (89990181): actin related protein 2/3 complex, subunit 5 [K05754]
* IAS62_000393 (89987169): actin related protein 2/3 complex, subunit 4 [K05755]
* IAS62_005280 (89992050): actin related protein 2/3 complex, subunit 3 [K05756]
* IAS62_003824 (89990596): actin related protein 2/3 complex, subunit 1A/1B [K05757]
* IAS62_004289 (89991061): actin related protein 2/3 complex, subunit 2 [K05758]
* IAS62_003227 (89990000): serine/threonine-protein phosphatase PP1 catalytic subunit [K06269; EC 3.1.3.16]
* IAS62_003260 (89990033): serine/threonine-protein phosphatase PP1 catalytic subunit [K06269; EC 3.1.3.16]
* IAS62_006590 (89993358): 14-3-3 protein epsilon [K06630]
* IAS62_003910 (89990682): MOB kinase activator 1 [K06685]
* IAS62_005576 (89992346): MOB kinase activator 1 [K06685]
* IAS62_003433 (89990205): GTPase KRas [K07827]
* IAS62_005276 (89992046): GTPase KRas [K07827]
* IAS62_000599 (89987375): myosin I [K10356]
* IAS62_002432 (89989205): actin-related protein 2 [K17260]
* IAS62_005208 (89991978): actin-related protein 3 [K18584]

The pathway described above: Cadherin signaling - Cryptococcus decagattii
KEGG pathway cdec04519
